A KEGG organism pathway
Organism: Streptococcus toyakuensis (Prokaryotes > Bacteria > Bacilli > Streptococcus)
The steps and any description are KEGG's general ones. This genome's genes are matched to them by orthology.

Reactions
- Propanoyl phosphate <=> Propanoyl-CoA. Propanoyl-CoA + Orthophosphate <=> Propanoyl phosphate + CoA (R00921, EC 2.3.1.8). Catalysed by phosphate acetyltransferase: pta (STYK_11700).
- 2-Oxobutanoate <=> Propanoyl-CoA. 2-Oxobutanoate + CoA <=> Propanoyl-CoA + Formate (R06987, EC 2.3.1.54). Catalysed by formate C-acetyltransferase: pfl (STYK_16970).
- Enzyme N6-(dihydrolipoyl)lysine => Enzyme N6-(lipoyl)lysine. Enzyme N6-(dihydrolipoyl)lysine + NAD+ <=> Enzyme N6-(lipoyl)lysine + NADH + H+ (R07618, EC 1.8.1.4). Catalysed by dihydrolipoyl dehydrogenase: acoL (STYK_09710).
- Propanoate <=> Propanoyl phosphate. ATP + Propanoate <=> ADP + Propanoyl phosphate (R01353, EC 2.7.2.1). Catalysed by acetate kinase: ackA (STYK_01940).
- Acetyl-CoA => Malonyl-CoA. ATP + Acetyl-CoA + HCO3- <=> ADP + Orthophosphate + Malonyl-CoA (R00742, EC 6.4.1.2). Catalysed by acetyl-CoA carboxylase, biotin carboxylase subunit: STYK_15980; acetyl-CoA carboxylase carboxyl transferase subunit alpha: accA (STYK_15960); acetyl-CoA carboxylase carboxyl transferase subunit beta: accD (STYK_15970); acetyl-CoA carboxylase biotin carboxyl carrier protein: accB (STYK_16000).
- 2-Hydroxybutanoic acid <=> 2-Oxobutanoate. 2-Hydroxybutanoic acid + NAD+ <=> 2-Oxobutanoate + NADH + H+ (R01000, EC 1.1.1.27). Catalysed by L-lactate dehydrogenase: ldh (STYK_09100).

This pathway is Propanoate metabolism - Streptococcus toyakuensis.
KEGG pathway stoy00640
Class: Metabolism > Carbohydrate metabolism
